Glycolysis in Spiroplasma monobiae MQ-1

Class: Carbohydrate degradation. Proteins placed by automatic annotation (unreviewed entries).

Sub-pathway: D-glyceraldehyde 3-phosphate and glycerone phosphate from D-glucose
Step 2 of 4: glucose-6-phosphate isomerase (EC 5.3.1.9). Genes: pgi (SMONO_v1c06170, A0A2K9LUZ4)
  alpha-D-glucose 6-phosphate = beta-D-fructose 6-phosphate [RHEA:11816]
Step 3 of 4: 6-phosphofructokinase (EC 2.7.1.11). Genes: pfkA (SMONO_v1c01800, A0A2K9LU56)
  beta-D-fructose 6-phosphate + ATP = beta-D-fructose 1,6-bisphosphate + ADP + H(+) [RHEA:16109]

Sub-pathway: D-glyceraldehyde 3-phosphate from glycerone phosphate
Step 1 of 1: triose-phosphate isomerase (EC 5.3.1.1). Genes: tpiA (SMONO_v1c01520, A0A2K9LTL3)
  D-glyceraldehyde 3-phosphate = dihydroxyacetone phosphate [RHEA:18585]

Sub-pathway: pyruvate from D-glyceraldehyde 3-phosphate
Step 2 of 5: phosphoglycerate kinase (EC 2.7.2.3). Genes: pgk (SMONO_v1c06750, A0A2K9LYT4)
  (2R)-3-phosphoglycerate + ATP = (2R)-3-phospho-glyceroyl phosphate + ADP [RHEA:14801]
Step 3 of 5: phosphoglycerate mutase (2,3-diphosphoglycerate-dependent) (EC 5.4.2.11); phosphoglycerate mutase (2,3-diphosphoglycerate-independent) (EC 5.4.2.12). Genes: gpmI (SMONO_v1c01540, A0A2K9LVN4)
  (2R)-2-phosphoglycerate = (2R)-3-phosphoglycerate [RHEA:15901]
Step 4 of 5: phosphopyruvate hydratase (EC 4.2.1.11). Genes: eno (SMONO_v1c01760, A0A2K9LTQ9)
  (2R)-2-phosphoglycerate = phosphoenolpyruvate + H2O [RHEA:10164]
Step 5 of 5: pyruvate kinase (EC 2.7.1.40). Genes: pyk (SMONO_v1c01810, A0A2K9LTM4), pyk (SMONO_v1c01820, A0A2K9LTN5)
  pyruvate + ATP = phosphoenolpyruvate + ADP + H(+) [RHEA:18157]
